MapMan bin: Phytohormone action > gibberellin > modification and degradation
Species: Cucumis sativus L.
Database: MapMan bin assignment (PLAZA 5.0)
Identifier: 11.6.3
Parent bin: Phytohormone action > gibberellin
Child terms with annotated genes: Phytohormone action > gibberellin > modification and degradation > gibberellin modification enzyme (ELA) (3); Phytohormone action > gibberellin > modification and degradation > SAM-dependent carboxyl methyltransferase (GAMT) (1); Phytohormone action > gibberellin > modification and degradation > gibberellin-A12 hydration enzyme (GAS2) (1); Phytohormone action > gibberellin > modification and degradation > gibberellin 2-oxidase (Ga2-Ox) (4)

Phytohormone action > gibberellin > modification and degradation > gibberellin modification enzyme (ELA) (3):
- CsaV3_2G011110
- CsaV3_2G011650
- CsaV3_5G011160

Phytohormone action > gibberellin > modification and degradation > SAM-dependent carboxyl methyltransferase (GAMT) (1):
- CsaV3_7G020980

Phytohormone action > gibberellin > modification and degradation > gibberellin-A12 hydration enzyme (GAS2) (1):
CsaV3_3G036510

Phytohormone action > gibberellin > modification and degradation > gibberellin 2-oxidase (Ga2-Ox) (4):
CsaV3_1G032430, CsaV3_4G007790, CsaV3_6G051750, CsaV3_7G030210
